One subsystem of Gut microbiome atlas model msp_0355, a genome-scale metabolic model of unclassified Bacteroides (metagenomic species pangenome msp_0355): 22 reactions.
The model file names no subsystems; reactions are grouped by the subsystem or pathway that their identifiers have in BiGG, VMH, KEGG or MetaCyc, so a group may be only a fragment of its pathway.

1. Acetate:CoA ligase (AMP-forming), EC 6.2.1.1
   ATP + CoA + Acetate + H+ -> PPi + AMP + Acetyl-CoA  (cytosol)

2. acetyl-CoA:enzyme N6-(dihydrolipoyl)lysine S-acetyltransferase, EC 2.3.1.12
   Acetyl-CoA + Dihydrolipoamide <-> CoA + S-Acetyldihydrolipoamide  (cytosol)

3. ATP:oxaloacetate carboxy-lyase (transphosphorylating), EC 4.1.1.49
   ATP + Oxaloacetate + H+ -> ADP + CO2 + Phosphoenolpyruvate  (cytosol)

4. ATP:pyruvate O2-phosphotransferase, EC 2.7.1.40
   ADP + Phosphoenolpyruvate -> ATP + Pyruvate  (cytosol)

5. pyruvate:thiamin diphosphate acetaldehydetransferase, EC 1.2.4.1, 2.2.1.6, 4.1.1.1
   Pyruvate + TPP + H+ -> CO2 + 2-Hydroxyethyl-ThPP  (cytosol)

6. pyruvate:ferredoxin 2-oxidoreductase (CoA-acetylating), EC 1.2.7.1
   CoA + Pyruvate + 2 Oxidizedferredoxin -> CO2 + Acetyl-CoA + 2 H+ + 2 Reducedferredoxin  (cytosol)

7. 2-Phospho-D-glycerate hydro-lyase, EC 4.2.1.11
   2-Phospho-D-glycerate <-> H2O + Phosphoenolpyruvate  (cytosol)

8. Ethanol:NAD+ oxidoreductase, EC 1.1.1.1, 1.1.1.71
   NAD + Ethanol <-> NADH + H+ + Acetaldehyde  (cytosol)

9. alpha-D-Glucose 1-phosphate 1,6-phosphomutase, EC 5.4.2.2, 5.4.2.5
   Glucose-1-phosphate <-> D-glucose-6-phosphate  (cytosol)

10. alpha-D-Glucose 6-phosphate ketol-isomerase, EC 5.1.3.15, 5.3.1.9
   D-glucose-6-phosphate <-> beta-D-Glucose 6-phosphate  (cytosol)

11. beta-D-Glucose 6-phosphate ketol-isomerase, EC 5.3.1.9
   beta-D-Glucose 6-phosphate <-> D-fructose-6-phosphate  (cytosol)

12. D-Glyceraldehyde-3-phosphate ketol-isomerase, EC 5.3.1.1
   Glyceraldehyde3-phosphate <-> Glycerone-phosphate  (cytosol)

13. D-Glyceraldehyde-3-phosphate:NAD+ oxidoreductase(phosphorylating), EC 1.2.1.12, 1.2.1.13, 1.2.1.59
   NAD + Phosphate + Glyceraldehyde3-phosphate <-> NADH + 1,3-Bisphospho-D-glycerate  (cytosol)

14. ATP:3-phospho-D-glycerate 1-phosphotransferase, EC 2.7.2.3
   ADP + 1,3-Bisphospho-D-glycerate -> ATP + H+ + 3-Phosphoglycerate  (cytosol)

15. 2-Phospho-D-glycerate 2,3-phosphomutase, EC 5.4.2.1, 5.4.2.4
   2-Phospho-D-glycerate <-> 3-Phosphoglycerate  (cytosol)

16. alpha-D-Glucose 1-epimerase, EC 5.1.3.3
   D-Glucose <-> beta-D-Glucose  (cytosol)

17. ATP:D-glucose 6-phosphotransferase, EC 2.7.1.1, 2.7.1.2
   ATP + beta-D-Glucose -> ADP + beta-D-Glucose 6-phosphate  (cytosol)

18. Protein-N(pai)-phosphohistidine:sugar N(pai)-phosphotransferase, EC 2.7.1.69
   D-Glucose + H+ + Protein N-pros-phosphohistidine -> D-glucose-6-phosphate + Protein histidine  (cytosol)

19. Protein-N(pai)-phosphohistidine:sugar N(pai)-phosphotransferase, EC 2.7.1.69
   H+ + Salicin + Protein N-pros-phosphohistidine -> Salicin-6P + Protein histidine  (cytosol)

20. Salicin 6-phosphate glucohydrolase, EC 3.2.1.86
   H2O + Salicin-6P -> beta-D-Glucose 6-phosphate + Saligenin  (cytosol)

21. Protein-N(pai)-phosphohistidine:sugar N(pai)-phosphotransferase, EC 2.7.1.69
   H+ + Ursin + Protein N-pros-phosphohistidine -> Arbutin-6P + Protein histidine  (cytosol)

22. Arbutin 6-phosphate glucohydrolase, EC 3.2.1.86
   H2O + Arbutin-6P -> Quinol + beta-D-Glucose 6-phosphate  (cytosol)

Subsystem: Glycolysis / Gluconeogenesis